Glycerophospholipid metabolism in Natrinema gari JCM 14663

Class: Membrane lipid metabolism. Proteins placed by automatic annotation (unreviewed entries).

Member: geranylgeranylglycerol-phosphate geranylgeranyltransferase (EC 2.5.1.42). Genes: ubiA (C486_16785, L9YTX3)
  sn-3-O-(geranylgeranyl)glycerol 1-phosphate + (2E,6E,10E)-geranylgeranyl diphosphate = 2,3-bis-O-(geranylgeranyl)-sn-glycerol 1-phosphate + diphosphate [RHEA:18109]
Member: sn-glycerol-1-phosphate dehydrogenase (EC 1.1.1.261). Genes: egsA (C486_08915, L9Z2U7)
  sn-glycerol 1-phosphate + NAD(+) = dihydroxyacetone phosphate + NADH + H(+) [RHEA:21412]
  sn-glycerol 1-phosphate + NADP(+) = dihydroxyacetone phosphate + NADPH + H(+) [RHEA:21416]
Member: phosphoglycerol geranylgeranyltransferase (EC 2.5.1.41). Genes: C486_06613 (L9Z5A3)
  sn-glycerol 1-phosphate + (2E,6E,10E)-geranylgeranyl diphosphate = sn-3-O-(geranylgeranyl)glycerol 1-phosphate + diphosphate [RHEA:23404]
Member: CDP-2,3-bis-(O-geranylgeranyl)-sn-glycerol synthase (EC 2.7.7.67). Genes: carS (C486_07409, L9Z453)
  2,3-bis-O-(geranylgeranyl)-sn-glycerol 1-phosphate + CTP + H(+) = CDP-2,3-bis-O-(geranylgeranyl)-sn-glycerol + diphosphate [RHEA:25690]
